Gut microbiome atlas model msp_1106: Citrate cycle (TCA cycle)
Organism: unclassified Prevotella (metagenomic species pangenome msp_1106)
10 reactions.
The model file names no subsystems; reactions are grouped by the subsystem or pathway that their identifiers have in BiGG, VMH, KEGG or MetaCyc, so a group may be only a fragment of its pathway.

reaction | equation | compartment | EC | gene rule | PMID
Oxalosuccinate:NADP+ oxidoreductase (decarboxylating) | H+ + Oxalosuccinate → CO2 + 2-Oxoglutarate | cytosol | 1.1.1.42 | - | -
2-oxoglutarate:ferredoxin oxidoreductase (decarboxylating) | CoA + 2-Oxoglutarate + 2 Oxidizedferredoxin → CO2 + 2 H+ + Succinyl-CoA + 2 Reducedferredoxin | cytosol | 1.2.7.3 | - | -
(S)-malate:NAD+ oxidoreductase | NAD + L-Malate ⇌ NADH + Oxaloacetate + H+ | cytosol | 1.1.1.37 | - | -
Pyruvate:carbon-dioxide ligase (ADP-forming) | ATP + Pyruvate + H2CO3 ⇌ ADP + Phosphate + Oxaloacetate + H+ | cytosol | 6.4.1.1 | - | -
Citrate oxaloacetate-lyase ((pro-3S)-CH2COO- -> acetyl-CoA) | H2O + Acetyl-CoA + Oxaloacetate → CoA + H+ + Citrate | cytosol | 2.3.3.1, 2.3.3.3, 4.1.3.7 | - | -
citrate hydro-lyase | Citrate ⇌ H2O + cis-Aconitate | cytosol | 4.2.1.3, 4.2.1.4 | - | -
isocitrate hydro-lyase | Isocitrate ⇌ H2O + cis-Aconitate | cytosol | 4.2.1.3 | - | -
(S)-Malate hydro-lyase | L-Malate ⇌ H2O + Fumarate | cytosol | 4.2.1.2 | - | -
Succinate:ubiquinone oxidoreductase | Succinate + Q ⇌ Fumarate + QH2 | cytosol | 1.3.5.1 | - | -
Isocitrate:NADP+ oxidoreductase (decarboxylating) | NADPH + H+ + Oxalosuccinate → NADP + Isocitrate | cytosol | 1.1.1.42 | - | -